Pathway: Glycerophospholipid metabolism - Bacillus aquiflavi
KEGG pathway baqu00564
Organism: Bacillus aquiflavi (Prokaryotes > Bacteria > Bacilli > Bacillus)
Projected from a reference pathway through KEGG orthologs, so not all of it need apply to this organism.
Only part of this genome's gene assignments is listed here.
Class: Metabolism > Lipid metabolism

## Phosphatidylethanolamine (PE) biosynthesis, PA => PS => PE (module M00093, complete in this genome)
Step 1: Phosphatidate => CDP-diacylglycerol. CTP + Phosphatidate <=> Diphosphate + CDP-diacylglycerol (R01799, EC 2.7.7.41). Catalysed by phosphatidate cytidylyltransferase: K6959_06045.
Step 2: CDP-diacylglycerol => Phosphatidylserine. CDP-diacylglycerol + L-Serine <=> CMP + Phosphatidylserine (R01800, EC 2.7.8.8). Catalysed by CDP-diacylglycerol---serine O-phosphatidyltransferase: pssA (K6959_11425).
Step 3: Phosphatidylserine => Phosphatidylethanolamine. Phosphatidylserine <=> Phosphatidylethanolamine + CO2 (R02055, EC 4.1.1.65). Catalysed by phosphatidylserine decarboxylase: K6959_11420.

## Further reactions
1,2-Diacyl-sn-glycerol => Phosphatidate. ATP + 1,2-Diacyl-sn-glycerol <=> ADP + Phosphatidate (R02240, EC 2.7.1.107). Catalysed by diacylglycerol kinase (ATP): K6959_01330.
sn-Glycero-3-phosphocholine => sn-Glycerol 3-phosphate + Choline. sn-Glycero-3-phosphocholine + H2O <=> Choline + sn-Glycerol 3-phosphate (R01030, EC 3.1.4.46). Catalysed by glycerophosphoryl diester phosphodiesterase: K6959_10650, K6959_15615.
1-Acyl-sn-glycerol 3-phosphate => Phosphatidate. Phosphatidate + CoA <=> 1-Acyl-sn-glycerol 3-phosphate + Acyl-CoA (R02241, EC 2.3.1.51). Catalysed by 1-acyl-sn-glycerol-3-phosphate acyltransferase: K6959_09985, K6959_14065.
sn-Glycerol 3-phosphate <=> Glycerone phosphate. sn-Glycerol 3-phosphate + FAD <=> Glycerone phosphate + FADH2 (R00848, EC 1.1.5.3). Catalysed by glycerol-3-phosphate dehydrogenase: K6959_07895.
sn-Glycerol 3-phosphate => 1-Acyl-sn-glycerol 3-phosphate. Acyl phosphate + sn-Glycerol 3-phosphate <=> 1-Acyl-sn-glycerol 3-phosphate + Orthophosphate (R12241, EC 2.3.1.275). Catalysed by acyl phosphate:glycerol-3-phosphate acyltransferase: plsY (K6959_07060).
sn-Glycero-3-phosphoethanolamine => Ethanolamine + sn-Glycerol 3-phosphate. sn-Glycero-3-phosphoethanolamine + H2O <=> Ethanolamine + sn-Glycerol 3-phosphate (R01470, EC 3.1.4.46). Catalysed by glycerophosphoryl diester phosphodiesterase: K6959_10650, K6959_15615.
CDP-diacylglycerol => Phosphatidylglycerophosphate. CDP-diacylglycerol + sn-Glycerol 3-phosphate <=> CMP + Phosphatidylglycerophosphate (R01801, EC 2.7.8.5). Catalysed by CDP-diacylglycerol---glycerol-3-phosphate 3-phosphatidyltransferase: pgsA (K6959_06245).
Phosphatidylglycerophosphate => Phosphatidylglycerol. Phosphatidylglycerophosphate + H2O <=> Phosphatidylglycerol + Orthophosphate (R02029, EC 3.1.3.27). Catalysed by phosphatidylglycerophosphatase: K6959_11410.
Phosphatidylglycerol => Cardiolipin. 2 Phosphatidylglycerol <=> Cardiolipin + Glycerol (R07390, EC 2.7.8.-). Catalysed by cardiolipin synthase A/B: cls (K6959_15360).

## Modules complete in this genome
Phosphatidylethanolamine (PE) biosynthesis, PA => PS => PE (M00093)
